Organism: Enterococcus florum. Proteins placed by automatic annotation (unreviewed entries).

Member: mannonate dehydratase (EC 4.2.1.8). Genes: uxuA2 (NRIC_32630, A0A4P5PI90)
  D-mannonate = 2-dehydro-3-deoxy-D-gluconate + H2O [RHEA:20097]

Pathway: pentose and glucuronate interconversion (carbohydrate metabolism) in Enterococcus florum.
